Organism: Schizosaccharomyces cryophilus OY26. Proteins placed by automatic annotation (unreviewed entries).

Other members. Genes: SPOG_04399 (S9WWY5)

Pathway: protein lipoylation via exogenous pathway (protein modification) in Schizosaccharomyces cryophilus OY26.
